# alpha-Linolenic acid metabolism - Microbacterium betulae
KEGG pathway mbet00592
Organism: Microbacterium betulae (Prokaryotes > Bacteria > Actinomycetota > Microbacterium)
Projected from a reference pathway through KEGG orthologs, so not all of it need apply to this organism.
Class: Metabolism > Lipid metabolism

Reactions
- OPC8-CoA => trans-2-Enoyl-OPC8-CoA. OPC8-CoA + FAD <=> trans-2-Enoyl-OPC8-CoA + FADH2 (R07888, EC 1.3.3.6). Catalysed by acyl-CoA oxidase: N8K70_14935.
- 3-Oxo-OPC8-CoA => OPC6-CoA. OPC6-CoA + Acetyl-CoA <=> CoA + 3-Oxo-OPC8-CoA (R07891, EC 2.3.1.16). Catalysed by acetyl-CoA acyltransferase: N8K70_07635.
- OPC6-CoA => trans-2-Enoyl-OPC6-CoA. OPC6-CoA + FAD <=> trans-2-Enoyl-OPC6-CoA + FADH2 (R07892, EC 1.3.3.6). Catalysed by acyl-CoA oxidase: N8K70_14935.
- 3-Oxo-OPC6-CoA => OPC4-CoA. OPC4-CoA + Acetyl-CoA <=> CoA + 3-Oxo-OPC6-CoA (R07895, EC 2.3.1.16). Catalysed by acetyl-CoA acyltransferase: N8K70_07635.
- OPC4-CoA => trans-2-Enoyl-OPC4-CoA. OPC4-CoA + FAD <=> trans-2-Enoyl-OPC4-CoA + FADH2 (R07896, EC 1.3.3.6). Catalysed by acyl-CoA oxidase: N8K70_14935.
- 3-Oxo-OPC4-CoA => (+)-7-Isojasmonic acid CoA. (+)-7-Isojasmonic acid CoA + Acetyl-CoA <=> CoA + 3-Oxo-OPC4-CoA (R07899, EC 2.3.1.16). Catalysed by acetyl-CoA acyltransferase: N8K70_07635.
